Regulon: Aradu.P9J09 targets
Species: Arachis duranensis
Database: PlantRegMap
Method: promoter scan with the factor's binding motif, no further support

Genes with the motif in their promoter (740):
Aradu.01PFD, Aradu.03MDB, Aradu.05B34, Aradu.06L51, Aradu.091UK, Aradu.0E2FW, Aradu.0EA4R, Aradu.0F2HD, Aradu.0F8XV, Aradu.0G2ML, Aradu.0GK1P, Aradu.0LF9F, Aradu.0Q24I, Aradu.0RW41, Aradu.0S6LE, Aradu.0T5YP, Aradu.0T6MF, Aradu.0V53F, Aradu.0VY5S, Aradu.0X4TI, Aradu.0Z207, Aradu.104Z2, Aradu.12UHM, Aradu.134RU, Aradu.13BEB,
Aradu.13C05, Aradu.13J3H, Aradu.15B5T, Aradu.1697Q, Aradu.17JBY, Aradu.19RY6, Aradu.1E6JU, Aradu.1H4CB, Aradu.1J0IW, Aradu.1JL34, Aradu.1L4C6, Aradu.1M6IB, Aradu.1VW6P, Aradu.1X84T, Aradu.1XR4F, Aradu.1Y6VN, Aradu.21RZT, Aradu.220N3, Aradu.22IYP, Aradu.237HP, Aradu.2597P, Aradu.26N74, Aradu.278FZ, Aradu.27A1J, Aradu.27WYI,
Aradu.2879T, Aradu.29AS3, Aradu.2B3TA, Aradu.2BK8J, Aradu.2DJ88, Aradu.2I2C0, Aradu.2J11G, Aradu.2L303, Aradu.2LH1B, Aradu.2MF0J, Aradu.2ML72, Aradu.2SQ9G, Aradu.2TW3V, Aradu.2VA30, Aradu.2VJ1E, Aradu.2X4SQ, Aradu.2X6EM, Aradu.304FM, Aradu.3077T, Aradu.30Y6C, Aradu.31VER, Aradu.341GG, Aradu.347A2, Aradu.35GCX, Aradu.36JFK,
Aradu.37MW6, Aradu.39G9P, Aradu.3E1Z0, Aradu.3E1ZE, Aradu.3E2SZ, Aradu.3FL0V, Aradu.3FV9M, Aradu.3G0W0, Aradu.3GG00, Aradu.3H15Z, Aradu.3LG5X, Aradu.3LH41, Aradu.3SW4C, Aradu.3UB0L, Aradu.3V1LI, Aradu.3XX5T, Aradu.3Y507, Aradu.404XL, Aradu.41HRG, Aradu.41VN6, Aradu.43C5A, Aradu.43GMM, Aradu.45Q1G, Aradu.46D9T, Aradu.477E5,
Aradu.477JJ, Aradu.4985V, Aradu.49JB7, Aradu.4AQ1Z, Aradu.4HH0P, Aradu.4KH6I, Aradu.4Q300, Aradu.4TR4G, Aradu.5296S, Aradu.53LCI, Aradu.545W2, Aradu.595BH, Aradu.5B30R, Aradu.5H3U4, Aradu.5L500, Aradu.5L8S5, Aradu.5T28Z, Aradu.5U14I, Aradu.5Y5EN, Aradu.61J19, Aradu.628VW, Aradu.669MI, Aradu.67H00, Aradu.67UXU, Aradu.69820,
Aradu.6AU1U, Aradu.6C6CA, Aradu.6D9LS, Aradu.6F6U5, Aradu.6I89B, Aradu.6K2X8, Aradu.6L6C0, Aradu.6PD7Q, Aradu.6S9EF, Aradu.6T93Q, Aradu.6U6NX, Aradu.6WN2X, Aradu.6YC1F, Aradu.7023E, Aradu.70U4X, Aradu.725QH, Aradu.72AL0, Aradu.72SHM, Aradu.73EWA, Aradu.73U9A, Aradu.75PQX, Aradu.75PUH, Aradu.78G42, Aradu.79NM3, Aradu.7A6JJ,
Aradu.7C164, Aradu.7E2JG, Aradu.7H2NF, Aradu.7H3TJ, Aradu.7HE2F, Aradu.7J1H4, Aradu.7J2XB, Aradu.7MS90, Aradu.7P5DH, Aradu.7SK0N, Aradu.7V43S, Aradu.7X679, Aradu.7Y1UP, Aradu.7ZI8V, Aradu.80RUZ, Aradu.81VFH, Aradu.83I6G, Aradu.83UZ3, Aradu.83XV9, Aradu.85KYS, Aradu.87AY8, Aradu.8D42Y, Aradu.8E6X3, Aradu.8FR2A, Aradu.8LR0G,
Aradu.8LS3T, Aradu.8U6X4, Aradu.8VM1V, Aradu.8XM94, Aradu.8Y4W7, Aradu.901ZT, Aradu.90QAV, Aradu.90S6X, Aradu.914GP, Aradu.93G71, Aradu.93RUZ, Aradu.94PKC, Aradu.94SRB, Aradu.96480, Aradu.98KS9, Aradu.9AI6Q, Aradu.9AK3C, Aradu.9AT7R, Aradu.9D0UC, Aradu.9F1DZ, Aradu.9G1ER, Aradu.9G7ZS, Aradu.9J2BB, Aradu.9M7ZZ, Aradu.9WH4P,
Aradu.A28JW, Aradu.A3A3K, Aradu.A595A, Aradu.A599R, Aradu.A7GM3, Aradu.A7RL9, Aradu.A7WR2, Aradu.A86G7, Aradu.A87UA, Aradu.A9JYJ, Aradu.A9QYT, Aradu.AAH1R, Aradu.AF9K6, Aradu.AJ269, Aradu.AMK8R, Aradu.AT4F1, Aradu.B37KY, Aradu.B3S1D, Aradu.B47XB, Aradu.B4JF5, Aradu.B7RDM, Aradu.B80WC, Aradu.BIW4R, Aradu.BJP29, Aradu.BL1S9,
Aradu.BM19W, Aradu.BM9RZ, Aradu.BN3DF, Aradu.BNY19, Aradu.BWC86, Aradu.BZ66H, Aradu.C014Z, Aradu.C0PUF, Aradu.C1HUG, Aradu.C1IWL, Aradu.C1Q0A, Aradu.C39MI, Aradu.C46M1, Aradu.C5RF6, Aradu.C6D4N, Aradu.C702B, Aradu.C8YK3, Aradu.C95ZC, Aradu.CAP3X, Aradu.CD5BK, Aradu.CFW7L, Aradu.CH045, Aradu.CM4PY, Aradu.CM8HC, Aradu.CMJ3R,
Aradu.CQP4I, Aradu.CW86R, Aradu.CZ5NE, Aradu.CZW32, Aradu.D14Q2, Aradu.D1KQT, Aradu.D2MSY, Aradu.D3EX9, Aradu.D3L2C, Aradu.D3YFW, Aradu.D7A0B, Aradu.D871C, Aradu.D938J, Aradu.D9FL7, Aradu.DCD0V, Aradu.DDR40, Aradu.DI3D2, Aradu.DI89V, Aradu.DIK5R, Aradu.DJI9U, Aradu.DM4CY, Aradu.DRT1C, Aradu.DZ4LR, Aradu.E085S, Aradu.E0UF7,
Aradu.E1LE1, Aradu.E5B2R, Aradu.E5CXW, Aradu.E6XL1, Aradu.E77FB, Aradu.E8B97, Aradu.E9E3Y, Aradu.E9G4G, Aradu.E9QI4, Aradu.E9WFI, Aradu.EAW11, Aradu.ECQ2V, Aradu.EDR1Z, Aradu.EE9QT, Aradu.EG26U, Aradu.EIE9G, Aradu.EJ89F, Aradu.ELK9H, Aradu.EM2BW, Aradu.EMM34, Aradu.EU5PL, Aradu.EV0S1, Aradu.EWH58, Aradu.F1B2T, Aradu.F1FNP,
Aradu.F1HJA, Aradu.F283S, Aradu.F2QXB, Aradu.F3H3T, Aradu.F3U6X, Aradu.F50QQ, Aradu.F6C6R, Aradu.F9AQV, Aradu.FFE9E, Aradu.FG7MN, Aradu.FJ2MK, Aradu.FJD8H, Aradu.FQ3N4, Aradu.FRW8A, Aradu.FS8FK, Aradu.FVA73, Aradu.FWV05, Aradu.G18XJ, Aradu.G1Z6G, Aradu.G2VFB, Aradu.G3DIT, Aradu.G3RX1, Aradu.G41Q4, Aradu.G4V4T, Aradu.G542J,
Aradu.G5IDI, Aradu.G5UQY, Aradu.G6ZA5, Aradu.G7JTV, Aradu.G894F, Aradu.GA3IF, Aradu.GA4QJ, Aradu.GC1Z5, Aradu.GD1IX, Aradu.GDD2D, Aradu.GDH79, Aradu.GFA5N, Aradu.GM7SL, Aradu.GP9E2, Aradu.GPT8Y, Aradu.GQN6H, Aradu.GX25B, Aradu.GX5W4, Aradu.H0A5F, Aradu.H3F0Z, Aradu.H65EF, Aradu.H7CI5, Aradu.H7D2E, Aradu.H85GS, Aradu.HIK92,
Aradu.HRY5Q, Aradu.HS2H7, Aradu.HT8Q0, Aradu.HT97N, Aradu.HWP1N, Aradu.HX6U0, Aradu.HY69I, Aradu.I3NDS, Aradu.I47UM, Aradu.I4YJI, Aradu.I5ETD, Aradu.I5I69, Aradu.I6VUB, Aradu.I7XQM, Aradu.I8ZUP, Aradu.IA6YI, Aradu.IAV7T, Aradu.IDL2G, Aradu.II9HS, Aradu.IK07D, Aradu.IS31N, Aradu.IW1LW, Aradu.IW9VR, Aradu.IYI0S, Aradu.J1S90,
Aradu.J3U5D, Aradu.J4SMU, Aradu.J6LLI, Aradu.J84T4, Aradu.J85DC, Aradu.J8ERK, Aradu.J8U59, Aradu.JA4ZV, Aradu.JE3HH, Aradu.JG7ZE, Aradu.JGD7H, Aradu.JK7GC, Aradu.JV73Y, Aradu.JX4DR, Aradu.JYE6D, Aradu.K00WP, Aradu.K1BVP, Aradu.K1MHV, Aradu.K2UJH, Aradu.K38DA, Aradu.K4APN, Aradu.K4NXS, Aradu.K79IH, Aradu.K7LGT, Aradu.K7QWY,
Aradu.K8BR4, Aradu.KAA61, Aradu.KD0CV, Aradu.KD75T, Aradu.KDR78, Aradu.KG1UW, Aradu.KG76E, Aradu.KH3GJ, Aradu.KI3RY, Aradu.KJ4N7, Aradu.KK1H3, Aradu.KMX7Q, Aradu.KNV7E, Aradu.KPJ13, Aradu.KS0TR, Aradu.KS17M, Aradu.KXM4V, Aradu.L02C7, Aradu.L1B9Z, Aradu.L1QNF, Aradu.L1TQM, Aradu.L3NRF, Aradu.L4V0R, Aradu.L61P7, Aradu.L7N16,
Aradu.L7R2A, Aradu.L8CA4, Aradu.L8YR7, Aradu.L9CJB, Aradu.L9IYH, Aradu.LA4G9, Aradu.LCH2B, Aradu.LEG7J, Aradu.LEU9V, Aradu.LI8IU, Aradu.LPM18, Aradu.LQN4T, Aradu.LV51Z, Aradu.LVQ5H, Aradu.LY5VN, Aradu.M1JE3, Aradu.M1RQT, Aradu.M3CK1, Aradu.M4EHD, Aradu.M7VT5, Aradu.M8CZU, Aradu.M8IWB, Aradu.M8KJJ, Aradu.M9308, Aradu.MES0M,
Aradu.MF9WN, Aradu.MFA2R, Aradu.MG1VM, Aradu.MHD5A, Aradu.MI6KF, Aradu.MJ2Y3, Aradu.MJ7TV, Aradu.MJ8ET, Aradu.ML4YJ, Aradu.ML5PW, Aradu.ML8EZ, Aradu.MM3XA, Aradu.MQF7Y, Aradu.MRP2T, Aradu.MS5Z0, Aradu.MTA5N, Aradu.MVT4J, Aradu.MW11Y, Aradu.N14QG, Aradu.N20ZE, Aradu.N2905, Aradu.N2IL4, Aradu.N5N3Q, Aradu.N64IJ, Aradu.N6RAF,
Aradu.N728N, Aradu.N7MUQ, Aradu.N87J0, Aradu.NBA8B, Aradu.NFH0D, Aradu.NI3BV, Aradu.NIA9I, Aradu.NK8UQ, Aradu.NND2F, Aradu.NT9AZ, Aradu.NV31J, Aradu.NX0D1, Aradu.NYJ6A, Aradu.NZ2S3, Aradu.P2B76, Aradu.P6GLL, Aradu.P7XEX, Aradu.P89CD, Aradu.P8TUV, Aradu.P9CXP, Aradu.P9ETF, Aradu.P9H52, Aradu.PJ78V, Aradu.PK3ZP, Aradu.PNK3K,
Aradu.PP26M, Aradu.PP86Q, Aradu.PPK9L, Aradu.PQ485, Aradu.PRT4H, Aradu.PU456, Aradu.PWV09, Aradu.PY0W5, Aradu.Q097W, Aradu.Q0VG9, Aradu.Q15IZ, Aradu.Q37UY, Aradu.Q454W, Aradu.Q50YX, Aradu.Q5UQV, Aradu.Q65MQ, Aradu.Q70LQ, Aradu.Q8FV3, Aradu.Q9FU4, Aradu.Q9JNX, Aradu.Q9ZGP, Aradu.QA29N, Aradu.QC8QG, Aradu.QF28B, Aradu.QG6VH,
Aradu.QG8F6, Aradu.QIR0Y, Aradu.QJ0HH, Aradu.QK77V, Aradu.QKC9X, Aradu.QL7M2, Aradu.QM0R4, Aradu.QN5ZJ, Aradu.QS6AU, Aradu.QT5QU, Aradu.QT7U9, Aradu.QU6R4, Aradu.QWP4U, Aradu.QXQ1E, Aradu.R4BPQ, Aradu.R65GQ, Aradu.R6HZB, Aradu.R7CBM, Aradu.R7UVV, Aradu.R9SMF, Aradu.R9TMR, Aradu.RAR5J, Aradu.RB60U, Aradu.RC4V1, Aradu.RG8LQ,
Aradu.RLI9N, Aradu.RP4G4, Aradu.RQQ24, Aradu.RR91N, Aradu.RSI8W, Aradu.RV0E2, Aradu.RYH58, Aradu.S14PW, Aradu.S1N5F, Aradu.S1SG6, Aradu.S2QV2, Aradu.S5JZI, Aradu.S821T, Aradu.SA437, Aradu.SBB2J, Aradu.SC3I7, Aradu.SD45B, Aradu.SKW70, Aradu.SN8SI, Aradu.SP98G, Aradu.SPV18, Aradu.SRM2Y, Aradu.SS76M, Aradu.SU8VS, Aradu.SUS70,
Aradu.SW1CB, Aradu.SX6G4, Aradu.T1H3M, Aradu.T1IKR, Aradu.T1YYL, Aradu.T2TSL, Aradu.T3QX0, Aradu.T63XH, Aradu.T6B66, Aradu.T6C91, Aradu.T7CCI, Aradu.T7HWZ, Aradu.T9YMT, Aradu.TBV51, Aradu.TBW39, Aradu.TC2V6, Aradu.TC69C, Aradu.TCH84, Aradu.TCQ2L, Aradu.TF1N7, Aradu.TG0NZ, Aradu.TG19J, Aradu.TGL7C, Aradu.TH3YB, Aradu.THA4X,
Aradu.TIT96, Aradu.TP87H, Aradu.TU51C, Aradu.TU79H, Aradu.U19BF, Aradu.U4CD7, Aradu.U5CVT, Aradu.U5UM6, Aradu.U6N5E, Aradu.U723S, Aradu.U79FN, Aradu.U7SFR, Aradu.U8VVP, Aradu.U9E9K, Aradu.UC9WV, Aradu.UG6PX, Aradu.UGD71, Aradu.UH3IY, Aradu.ULI7Q, Aradu.UM5VR, Aradu.UP0S8, Aradu.UQR72, Aradu.UTT3P, Aradu.UWB88, Aradu.UX1RD,
Aradu.UX2LU, Aradu.UXG76, Aradu.UZT5W, Aradu.V09JZ, Aradu.V1YHS, Aradu.V22C1, Aradu.V27ML, Aradu.V2M77, Aradu.V4ARJ, Aradu.V6FA2, Aradu.V7PDA, Aradu.V7RU0, Aradu.V8EG4, Aradu.V8MVM, Aradu.V92BV, Aradu.V9JQG, Aradu.VAN9Z, Aradu.VBS2W, Aradu.VEZ99, Aradu.VF58V, Aradu.VG3CJ, Aradu.VG3TY, Aradu.VK72F, Aradu.VL3IZ, Aradu.VM38K,
Aradu.VNC99, Aradu.VND9R, Aradu.VP8RZ, Aradu.VR9HJ, Aradu.VS3UG, Aradu.VU660, Aradu.VV50B, Aradu.VW5I8, Aradu.VW9JZ, Aradu.VX30A, Aradu.VXD1Z, Aradu.VYL3S, Aradu.W1F3I, Aradu.W2R37, Aradu.W3FDR, Aradu.W3Q5D, Aradu.W47HS, Aradu.W5WIK, Aradu.W6WUP, Aradu.W7U8K, Aradu.W8PQD, Aradu.W8Y2J, Aradu.W9FE6, Aradu.W9THW, Aradu.WAR3T,
Aradu.WCG6B, Aradu.WF5M4, Aradu.WRQ70, Aradu.WUX7K, Aradu.WVP33, Aradu.WWA28, Aradu.X0BI2, Aradu.X0HMF, Aradu.X513P, Aradu.X5K3E, Aradu.X6LRW, Aradu.X7LLL, Aradu.X7M6H, Aradu.X8Q0I, Aradu.X8UVW, Aradu.X9ETM, Aradu.XA4Z5, Aradu.XEB03, Aradu.XJ1QF, Aradu.XM8V9, Aradu.XPG3C, Aradu.XT73H, Aradu.XU23G, Aradu.XVQ80, Aradu.Y11EH,
Aradu.Y3EGS, Aradu.Y3IW6, Aradu.Y5MD8, Aradu.Y5W87, Aradu.Y6WCA, Aradu.Y7HLB, Aradu.Y876Y, Aradu.Y9NPP, Aradu.YB7BD, Aradu.YLG36, Aradu.YPG9B, Aradu.YQW7X, Aradu.YVH9W, Aradu.YZQ69, Aradu.Z03WD, Aradu.Z16E3, Aradu.Z293E, Aradu.Z2ZEN, Aradu.Z49Y7, Aradu.Z52DY, Aradu.Z5PZW, Aradu.Z6CBC, Aradu.Z74A8, Aradu.Z7TG8, Aradu.Z8XIW,
Aradu.ZAH3P, Aradu.ZB0PL, Aradu.ZB8C2, Aradu.ZC8B7, Aradu.ZD4RH, Aradu.ZE3IA, Aradu.ZE8WS, Aradu.ZG6C0, Aradu.ZL9WR, Aradu.ZM6PA, Aradu.ZMN8D, Aradu.ZQI74, Aradu.ZS8M3, Aradu.ZSF73, Aradu.ZU0H3
